Organism: Zea mays
Source: MapMan bin assignment (MapMan store resource 537)

Genes assigned to this bin (5):
LOC100273868 LOC100282948 Zm00001d018888 Zm00001d031177 Zm00001d050894

MapMan bin: Lipid metabolism > fatty acid metabolism > citrate shuttle > ATP-dependent citrate lyase heterodimer > alpha chain
Identifier: 5.1.1.2.1
Parent bin: Lipid metabolism > fatty acid metabolism > citrate shuttle > ATP-dependent citrate lyase heterodimer
